EMBL GEMs Listeria aquatica FSL S10 1188: Oxidative Phosphorylation
Organism: Listeria aquatica FSL S10 1188
9 reactions and 10 genes.
The model file names no subsystems; reactions are grouped by the subsystem or pathway that their identifiers have in BiGG, VMH, KEGG or MetaCyc, so a group may be only a fragment of its pathway.

1. Cytochrome oxidase bo3 (ubiquinol-8: 2.5 protons)
   2.5 H+ [cytosol] + 0.5 O2 [cytosol] + Ubiquinol-8 [cytosol] => H2O [cytosol] + Ubiquinone-8 [cytosol] + 2.5 H+ [extracellular space]

2. Glucose dehydrogenase (ubiquinone-8 as acceptor) (periplasm)
   Ubiquinone-8 [cytosol] + D-Glucose [periplasm] + H2O [periplasm] => Ubiquinol-8 [cytosol] + D-Gluconate [periplasm] + H+ [periplasm]

3. L-Lactate dehydrogenase (ubiquinone), EC 1.1.2.3
   L-Lactate + Ubiquinone-8 => Pyruvate + Ubiquinol-8  (cytosol)
   Genes: WP_036074331.1 and WP_036074333.1 and WP_036074335.1

4. Pyruvate oxidase
   H2O + Pyruvate + Ubiquinone-8 => Acetate + CO2 + Ubiquinol-8  (cytosol)
   Genes: WP_036072464.1

5. L-Lactate dehydrogenase (menaquinone), EC 1.1.2.3
   L-Lactate + Menaquinone 8 => Menaquinol 8 + Pyruvate  (cytosol)
   Genes: WP_036074331.1 and WP_036074333.1 and WP_036074335.1

6. NADPH Quinone Reductase (Ubiquinone-8)
   H+ + NADPH + Ubiquinone-8 => NADP+ + Ubiquinol-8  (cytosol)
   Genes: WP_036073648.1

7. QRr
   H+ + NADPH + Ubiquinone => NADP+ + Ubiquinol  (cytosol)
   Genes: WP_036073648.1

8. Succinate dehyrdogenase
   FADH2 + Ubiquinone-8 => FAD + Ubiquinol-8  (cytosol)

9. Thioredoxin reductase (NADPH), EC 1.8.1.9
   H+ + NADPH + Oxidized thioredoxin => NADP+ + Reduced thioredoxin  (cytosol)
   Genes: WP_036071876.1 or WP_036072997.1 or WP_036073884.1 or WP_036073956.1 or WP_077913554.1

Genes: WP_036074331.1, WP_036074333.1, WP_036074335.1, WP_036073648.1, WP_036072464.1, WP_036071876.1, WP_036072997.1, WP_036073884.1, WP_036073956.1, WP_077913554.1